Organism: Leersia perrieri
Source: PlantRegMap
Method: promoter motif matches that lie in conserved elements or pass the FunTFBS conservation filter

Targets with a functional binding site (FunTFBS) (71):
LPERR04G02730, LPERR03G30550, LPERR11G19130, LPERR06G21980, LPERR11G13120, LPERR03G03620, LPERR01G15750, LPERR11G09530, LPERR02G04830, EPlLPEG00000001754, LPERR10G11960, LPERR01G21950, LPERR06G11930, LPERR02G02360, LPERR07G13160, LPERR08G10300, LPERR01G22740, EPlLPEG00000001070, LPERR08G10540, LPERR03G15990, LPERR02G31670, LPERR10G04110, LPERR01G12640, LPERR06G01780, LPERR01G26640,
LPERR12G07040, LPERR06G01070, LPERR01G12930, LPERR11G07930, LPERR07G04220, EPlLPEG00000001069, EPlLPEG00000001716, LPERR05G04270, LPERR10G12520, LPERR04G20550, LPERR03G04940, EPlLPEG00000001830, LPERR02G05340, LPERR08G12150, LPERR01G36770, LPERR07G24070, LPERR12G03590, LPERR01G34680, LPERR04G20770, LPERR03G29240, LPERR01G25910, LPERR07G08190, LPERR05G07230, LPERR12G11480, LPERR02G02170,
LPERR11G07230, LPERR04G15430, LPERR04G23070, LPERR07G15730, LPERR05G21730, LPERR10G11930, LPERR06G22700, LPERR12G05980, LPERR01G25250, LPERR09G11250, LPERR11G07400, LPERR10G12580, LPERR03G35480, LPERR02G18570, LPERR03G24880, LPERR01G04910, LPERR05G21740, LPERR09G05320, LPERR08G20730, EPlLPEG00000000637, EPlLPEG00000000657

Targets with a motif in a conserved element (106):
EPlLPEG00000000006, EPlLPEG00000000215, EPlLPEG00000000683, EPlLPEG00000000690, EPlLPEG00000000872, EPlLPEG00000001236, EPlLPEG00000001538, EPlLPEG00000001550, EPlLPEG00000001648, LPERR01G02030, LPERR01G02990, LPERR01G08120, LPERR01G12830, LPERR01G23820, LPERR01G23880, LPERR01G26330, LPERR01G30590, LPERR01G31650, LPERR01G32100, LPERR01G35950, LPERR01G36070, LPERR01G36210, LPERR01G37500, LPERR01G38660, LPERR01G39850,
LPERR02G02320, LPERR02G05460, LPERR02G08660, LPERR02G08750, LPERR02G25330, LPERR02G27270, LPERR02G28770, LPERR02G28920, LPERR03G05630, LPERR03G07350, LPERR03G08040, LPERR03G08940, LPERR03G11010, LPERR03G12510, LPERR03G12520, LPERR03G15080, LPERR03G22120, LPERR03G28460, LPERR03G28470, LPERR03G28530, LPERR03G29580, LPERR03G30240, LPERR03G32020, LPERR03G35410, LPERR04G00790,
LPERR04G07550, LPERR04G08640, LPERR04G09320, LPERR04G12230, LPERR04G12660, LPERR04G14720, LPERR04G17150, LPERR04G23150, LPERR05G00050, LPERR05G00790, LPERR05G03250, LPERR05G10350, LPERR05G12070, LPERR05G12760, LPERR05G16710, LPERR05G17710, LPERR05G17720, LPERR05G23390, LPERR06G01870, LPERR06G03510, LPERR06G03820, LPERR06G20070, LPERR06G21130, LPERR07G10010, LPERR07G14510,
LPERR07G23140, LPERR07G23470, LPERR07G23740, LPERR07G23850, LPERR07G24010, LPERR08G01020, LPERR08G01700, LPERR08G15050, LPERR08G15600, LPERR08G20290, LPERR09G04040, LPERR09G06670, LPERR09G08560, LPERR09G15340, LPERR10G03360, LPERR10G04560, LPERR10G08030, LPERR10G10470, LPERR10G11360, LPERR10G11690, LPERR10G12930, LPERR10G13340, LPERR10G15090, LPERR10G15550, LPERR11G02540,
LPERR11G03860, LPERR11G14430, LPERR12G00010, LPERR12G02590, LPERR12G13240, LPERR12G16520

Regulon: LPERR03G33280 targets
